Sulfate assimilation in Turnix velox

Class: Sulfur metabolism. Proteins placed by automatic annotation (unreviewed entries).

Other members. Genes: Papss2 (TURVEL_R04678, A0A7L3LNV4)
